RNA biosynthesis > RNA polymerase III-dependent transcription > TFIIIf transcription factor heterodimer > small subunit
Avicennia marina, MapMan bin assignment (PLAZA 5.0)

Identifier: 15.4.6.1
Parent bin: RNA biosynthesis > RNA polymerase III-dependent transcription > TFIIIf transcription factor heterodimer

Genes assigned to this bin (1):
- MSTRG.23544
